Carbohydrate-active enzymes of one genome, by CAZy family (locus or protein name [GenBank protein]).
Glycoside Hydrolases (GH) in 7 proteins; GlycosylTransferases (GT) in 18 proteins; Carbohydrate-Binding Modules (CBM) in 4 proteins

GH1 (1): FBF30_01300 [QJU06529.1]
GH13 (1): FBF30_02985 [QJU06838.1]
GH15 (1): FBF30_01975 [QJU06655.1]
GH37 (1): FBF30_02990 (TreF) [QJU06839.1]
GH57 (1): FBF30_01970 [QJU06654.1]
GHnc (1): FBF30_03245 [QJU06885.1]
GT2 (3): FBF30_04230 [QJU07065.1]; FBF30_04305 [QJU07080.1]; FBF30_01605 [QJU06586.1]
GT4 (11): FBF30_04250 [QJU07069.1]; FBF30_04220 [QJU07063.1]; FBF30_04280 [QJU07075.1]; FBF30_02280 [QJU06709.1]; FBF30_04320 [QJU07082.1]; FBF30_04235 [QJU07066.1]; FBF30_03790 (fragment) [QJU06983.1]; FBF30_04190 [QJU07057.1]; FBF30_04255 [QJU07070.1]; FBF30_01615 [QJU06588.1]; FBF30_01965 [QJU06653.1]
GT28 (1): FBF30_01335 [QJU06536.1]
GT51 (2): FBF30_03695 [QJU06965.1]; FBF30_02435 [QJU06738.1]
GT119 (1): FBF30_01330 [QJU06535.1]
CBM13 (1): FBF30_01645 [QJU06594.1]
CBM48+GH13 (1): FBF30_02600 [QJU06769.1]
CBM50 (1): FBF30_01875 [QJU06637.1]
CBM50+CBM50 (1): FBF30_03155 [QJU06868.1]

The entry described above is Candidatus Saccharibacteria bacterium oral taxon 488 CM003.